Regulon: MDP0000146969 targets
Species: Malus domestica
Database: PlantRegMap
Method: promoter scan with the factor's binding motif, no further support

Genes with the motif in their promoter (1267):
MDP0000011202, MDP0000024364, MDP0000033699, MDP0000055639, MDP0000058337, MDP0000066637, MDP0000112940, MDP0000118890, MDP0000119383, MDP0000119387, MDP0000119413, MDP0000119680, MDP0000119904, MDP0000119911, MDP0000120172, MDP0000120211, MDP0000120301, MDP0000120308, MDP0000120623, MDP0000120764, MDP0000120898, MDP0000120956, MDP0000120982, MDP0000121149, MDP0000121283,
MDP0000121491, MDP0000122627, MDP0000122965, MDP0000123060, MDP0000123252, MDP0000123555, MDP0000123619, MDP0000123768, MDP0000124197, MDP0000124271, MDP0000124503, MDP0000124606, MDP0000124616, MDP0000124771, MDP0000125720, MDP0000125820, MDP0000126106, MDP0000127190, MDP0000127785, MDP0000127930, MDP0000128517, MDP0000128632, MDP0000128666, MDP0000128723, MDP0000128927,
MDP0000129244, MDP0000129392, MDP0000129422, MDP0000129547, MDP0000129661, MDP0000130310, MDP0000130312, MDP0000130381, MDP0000130412, MDP0000130982, MDP0000131027, MDP0000131486, MDP0000131657, MDP0000131814, MDP0000132456, MDP0000132524, MDP0000132747, MDP0000133608, MDP0000133622, MDP0000133636, MDP0000133675, MDP0000134018, MDP0000134791, MDP0000135349, MDP0000135563,
MDP0000135652, MDP0000135679, MDP0000135993, MDP0000136026, MDP0000136137, MDP0000136670, MDP0000136674, MDP0000136756, MDP0000136922, MDP0000137113, MDP0000137826, MDP0000138182, MDP0000138196, MDP0000138292, MDP0000138301, MDP0000138626, MDP0000138730, MDP0000139028, MDP0000139312, MDP0000139758, MDP0000139977, MDP0000140016, MDP0000140121, MDP0000140948, MDP0000141028,
MDP0000141327, MDP0000141416, MDP0000141642, MDP0000141961, MDP0000142308, MDP0000142484, MDP0000142827, MDP0000143334, MDP0000143779, MDP0000144023, MDP0000144167, MDP0000144908, MDP0000145387, MDP0000145677, MDP0000146112, MDP0000146215, MDP0000146396, MDP0000146415, MDP0000146497, MDP0000146581, MDP0000146797, MDP0000146806, MDP0000146893, MDP0000147009, MDP0000147302,
MDP0000147678, MDP0000148288, MDP0000148329, MDP0000148472, MDP0000148855, MDP0000148882, MDP0000149432, MDP0000149927, MDP0000150055, MDP0000150140, MDP0000150978, MDP0000151005, MDP0000151273, MDP0000151618, MDP0000151864, MDP0000152140, MDP0000152242, MDP0000152448, MDP0000152560, MDP0000152842, MDP0000154627, MDP0000155129, MDP0000155188, MDP0000156088, MDP0000156226,
MDP0000156670, MDP0000156817, MDP0000156977, MDP0000157312, MDP0000157315, MDP0000157398, MDP0000157416, MDP0000158139, MDP0000158194, MDP0000158992, MDP0000159212, MDP0000159670, MDP0000160053, MDP0000160372, MDP0000160605, MDP0000161125, MDP0000161552, MDP0000161699, MDP0000162315, MDP0000162573, MDP0000163052, MDP0000163230, MDP0000163572, MDP0000163870, MDP0000164116,
MDP0000164307, MDP0000164832, MDP0000164892, MDP0000165206, MDP0000165356, MDP0000165559, MDP0000165594, MDP0000165778, MDP0000165880, MDP0000166124, MDP0000166425, MDP0000166476, MDP0000166773, MDP0000166916, MDP0000166921, MDP0000167856, MDP0000167933, MDP0000169457, MDP0000169501, MDP0000169812, MDP0000169813, MDP0000170061, MDP0000170210, MDP0000170632, MDP0000170902,
MDP0000170959, MDP0000171228, MDP0000171846, MDP0000172124, MDP0000172451, MDP0000172542, MDP0000173014, MDP0000173056, MDP0000173809, MDP0000173906, MDP0000174472, MDP0000174599, MDP0000174734, MDP0000174739, MDP0000174771, MDP0000174796, MDP0000175354, MDP0000175443, MDP0000175532, MDP0000175650, MDP0000175780, MDP0000176025, MDP0000176225, MDP0000176250, MDP0000176753,
MDP0000176954, MDP0000177256, MDP0000177465, MDP0000178041, MDP0000178329, MDP0000178602, MDP0000178612, MDP0000179040, MDP0000179241, MDP0000179516, MDP0000179541, MDP0000179744, MDP0000180047, MDP0000180376, MDP0000180465, MDP0000180605, MDP0000180868, MDP0000180950, MDP0000181077, MDP0000181379, MDP0000182000, MDP0000182372, MDP0000182390, MDP0000182671, MDP0000182857,
MDP0000183204, MDP0000184069, MDP0000184204, MDP0000184339, MDP0000184431, MDP0000184534, MDP0000184536, MDP0000184706, MDP0000184792, MDP0000184942, MDP0000185343, MDP0000185520, MDP0000185737, MDP0000185793, MDP0000185853, MDP0000185963, MDP0000186026, MDP0000186290, MDP0000186827, MDP0000187454, MDP0000187498, MDP0000187568, MDP0000188009, MDP0000188175, MDP0000188194,
MDP0000188579, MDP0000188813, MDP0000189113, MDP0000189425, MDP0000189502, MDP0000189934, MDP0000190237, MDP0000190259, MDP0000190540, MDP0000191379, MDP0000191722, MDP0000192151, MDP0000192359, MDP0000192592, MDP0000193077, MDP0000193449, MDP0000193834, MDP0000194001, MDP0000194392, MDP0000194565, MDP0000194587, MDP0000195009, MDP0000195048, MDP0000195138, MDP0000195409,
MDP0000195491, MDP0000195773, MDP0000196018, MDP0000196026, MDP0000196043, MDP0000196408, MDP0000196725, MDP0000196734, MDP0000197297, MDP0000197455, MDP0000197581, MDP0000197911, MDP0000198015, MDP0000198021, MDP0000198172, MDP0000199255, MDP0000199331, MDP0000199661, MDP0000199883, MDP0000200226, MDP0000200236, MDP0000200306, MDP0000200340, MDP0000200384, MDP0000200895,
MDP0000201342, MDP0000202093, MDP0000202230, MDP0000202341, MDP0000202437, MDP0000202777, MDP0000202866, MDP0000203534, MDP0000203957, MDP0000203958, MDP0000204011, MDP0000204546, MDP0000206212, MDP0000206284, MDP0000206489, MDP0000207301, MDP0000207334, MDP0000207879, MDP0000208213, MDP0000208345, MDP0000208604, MDP0000209369, MDP0000209730, MDP0000209843, MDP0000210391,
MDP0000210484, MDP0000211169, MDP0000211714, MDP0000212239, MDP0000212528, MDP0000212885, MDP0000213117, MDP0000213285, MDP0000213482, MDP0000213572, MDP0000213799, MDP0000214160, MDP0000214320, MDP0000215270, MDP0000215351, MDP0000215790, MDP0000215799, MDP0000215801, MDP0000215831, MDP0000216469, MDP0000216662, MDP0000216772, MDP0000216952, MDP0000217060, MDP0000217567,
MDP0000218374, MDP0000218555, MDP0000218691, MDP0000218860, MDP0000218929, MDP0000218980, MDP0000219632, MDP0000219655, MDP0000220463, MDP0000220565, MDP0000221016, MDP0000221409, MDP0000221634, MDP0000221833, MDP0000221955, MDP0000221956, MDP0000222248, MDP0000222602, MDP0000222941, MDP0000223193, MDP0000223250, MDP0000223423, MDP0000223446, MDP0000223447, MDP0000223480,
MDP0000223627, MDP0000223710, MDP0000223749, MDP0000224106, MDP0000224263, MDP0000224504, MDP0000224544, MDP0000224582, MDP0000224757, MDP0000224814, MDP0000225179, MDP0000225194, MDP0000225557, MDP0000226062, MDP0000226276, MDP0000226667, MDP0000227235, MDP0000227692, MDP0000227815, MDP0000228070, MDP0000228713, MDP0000229072, MDP0000229178, MDP0000229238, MDP0000229285,
MDP0000229907, MDP0000229943, MDP0000230081, MDP0000230212, MDP0000230316, MDP0000230462, MDP0000230800, MDP0000230812, MDP0000231391, MDP0000231713, MDP0000231819, MDP0000231923, MDP0000232591, MDP0000233014, MDP0000233226, MDP0000233448, MDP0000233724, MDP0000233741, MDP0000233802, MDP0000233946, MDP0000234265, MDP0000234390, MDP0000234764, MDP0000234805, MDP0000234975,
MDP0000235031, MDP0000235065, MDP0000235067, MDP0000235617, MDP0000235778, MDP0000235846, MDP0000236864, MDP0000237125, MDP0000237158, MDP0000237272, MDP0000237701, MDP0000237883, MDP0000238184, MDP0000238491, MDP0000238640, MDP0000238717, MDP0000238718, MDP0000238942, MDP0000238943, MDP0000239495, MDP0000240913, MDP0000241166, MDP0000241262, MDP0000241709, MDP0000242480,
MDP0000242530, MDP0000242789, MDP0000243045, MDP0000243173, MDP0000243428, MDP0000243572, MDP0000244070, MDP0000244117, MDP0000244331, MDP0000244591, MDP0000244600, MDP0000245186, MDP0000245330, MDP0000245405, MDP0000245538, MDP0000245835, MDP0000245931, MDP0000245979, MDP0000246182, MDP0000246269, MDP0000246345, MDP0000246795, MDP0000246947, MDP0000247131, MDP0000247171,
MDP0000247369, MDP0000247551, MDP0000247970, MDP0000248005, MDP0000248328, MDP0000248491, MDP0000248739, MDP0000248928, MDP0000248951, MDP0000249299, MDP0000249342, MDP0000249802, MDP0000249929, MDP0000250047, MDP0000250071, MDP0000250338, MDP0000250515, MDP0000250750, MDP0000250853, MDP0000251344, MDP0000251812, MDP0000252047, MDP0000252232, MDP0000252427, MDP0000252589,
MDP0000252663, MDP0000252680, MDP0000252998, MDP0000253572, MDP0000253957, MDP0000254009, MDP0000254341, MDP0000254363, MDP0000255061, MDP0000255139, MDP0000255269, MDP0000255696, MDP0000256722, MDP0000256738, MDP0000256806, MDP0000257091, MDP0000257466, MDP0000257546, MDP0000257614, MDP0000257775, MDP0000258061, MDP0000258286, MDP0000258628, MDP0000258985, MDP0000259287,
MDP0000259511, MDP0000259767, MDP0000259828, MDP0000259992, MDP0000260251, MDP0000260309, MDP0000260431, MDP0000260604, MDP0000260695, MDP0000260992, MDP0000261444, MDP0000262469, MDP0000262678, MDP0000263167, MDP0000263279, MDP0000263377, MDP0000263704, MDP0000263824, MDP0000264506, MDP0000264662, MDP0000265081, MDP0000265115, MDP0000265616, MDP0000266475, MDP0000266496,
MDP0000266629, MDP0000266661, MDP0000266998, MDP0000267421, MDP0000267618, MDP0000267678, MDP0000267706, MDP0000268541, MDP0000268658, MDP0000268897, MDP0000269748, MDP0000269942, MDP0000270463, MDP0000270764, MDP0000270884, MDP0000271044, MDP0000271686, MDP0000272164, MDP0000272288, MDP0000272292, MDP0000272510, MDP0000272515, MDP0000272631, MDP0000272762, MDP0000272790,
MDP0000273049, MDP0000273481, MDP0000273795, MDP0000274156, MDP0000274462, MDP0000274633, MDP0000275060, MDP0000275432, MDP0000275553, MDP0000275765, MDP0000275798, MDP0000276060, MDP0000276264, MDP0000276302, MDP0000276738, MDP0000276798, MDP0000277042, MDP0000277451, MDP0000277776, MDP0000277963, MDP0000278041, MDP0000278229, MDP0000278275, MDP0000278347, MDP0000278377,
MDP0000279062, MDP0000279255, MDP0000279516, MDP0000279862, MDP0000279863, MDP0000279936, MDP0000280108, MDP0000280415, MDP0000281013, MDP0000281098, MDP0000281632, MDP0000281703, MDP0000281707, MDP0000282244, MDP0000282414, MDP0000283556, MDP0000283831, MDP0000284163, MDP0000284268, MDP0000284794, MDP0000284910, MDP0000285032, MDP0000285159, MDP0000285212, MDP0000285675,
MDP0000285823, MDP0000285931, MDP0000286068, MDP0000286298, MDP0000286564, MDP0000286574, MDP0000287109, MDP0000287191, MDP0000287363, MDP0000287433, MDP0000287581, MDP0000288402, MDP0000288939, MDP0000289377, MDP0000289428, MDP0000289579, MDP0000289671, MDP0000289691, MDP0000289705, MDP0000290056, MDP0000290121, MDP0000290211, MDP0000290266, MDP0000290970, MDP0000291076,
MDP0000291146, MDP0000291404, MDP0000291805, MDP0000291837, MDP0000291846, MDP0000292108, MDP0000292968, MDP0000293276, MDP0000295300, MDP0000295380, MDP0000295655, MDP0000296432, MDP0000296941, MDP0000297342, MDP0000297698, MDP0000297705, MDP0000297722, MDP0000298027, MDP0000298133, MDP0000298216, MDP0000298247, MDP0000298555, MDP0000299274, MDP0000299692, MDP0000299967,
MDP0000300167, MDP0000300595, MDP0000300652, MDP0000300667, MDP0000301366, MDP0000301881, MDP0000302064, MDP0000302106, MDP0000302260, MDP0000302532, MDP0000302534, MDP0000302585, MDP0000302737, MDP0000302917, MDP0000303103, MDP0000303172, MDP0000303699, MDP0000303747, MDP0000303910, MDP0000304021, MDP0000304038, MDP0000304459, MDP0000304471, MDP0000304533, MDP0000304887,
MDP0000305441, MDP0000305805, MDP0000305861, MDP0000306123, MDP0000306327, MDP0000306353, MDP0000306760, MDP0000306800, MDP0000306827, MDP0000306931, MDP0000306990, MDP0000307072, MDP0000307940, MDP0000307957, MDP0000308203, MDP0000308635, MDP0000308662, MDP0000308911, MDP0000308997, MDP0000309129, MDP0000309588, MDP0000309632, MDP0000309705, MDP0000309836, MDP0000310071,
MDP0000310092, MDP0000310462, MDP0000310546, MDP0000310803, MDP0000310827, MDP0000311320, MDP0000311782, MDP0000312095, MDP0000312415, MDP0000312878, MDP0000313145, MDP0000313504, MDP0000314172, MDP0000314373, MDP0000314572, MDP0000314584, MDP0000315388, MDP0000315480, MDP0000315935, MDP0000316083, MDP0000316157, MDP0000316380, MDP0000316814, MDP0000316962, MDP0000317056,
MDP0000317482, MDP0000317729, MDP0000317855, MDP0000317971, MDP0000318199, MDP0000318423, MDP0000318592, MDP0000319147, MDP0000319192, MDP0000319225, MDP0000319248, MDP0000319355, MDP0000319423, MDP0000319447, MDP0000319695, MDP0000319715, MDP0000319772, MDP0000319815, MDP0000319849, MDP0000319942, MDP0000320504, MDP0000320509, MDP0000320523, MDP0000320542, MDP0000320563,
MDP0000320566, MDP0000320612, MDP0000320625, MDP0000320747, MDP0000320845, MDP0000321322, MDP0000321349, MDP0000321353, MDP0000321407, MDP0000321469, MDP0000321577, MDP0000322040, MDP0000322095, MDP0000322318, MDP0000322387, MDP0000322402, MDP0000322575, MDP0000322624, MDP0000323076, MDP0000324386, MDP0000324991, MDP0000326731, MDP0000326966, MDP0000327453, MDP0000329703,
MDP0000330947, MDP0000333063, MDP0000333935, MDP0000334394, MDP0000334502, MDP0000334770, MDP0000337136, MDP0000337442, MDP0000338560, MDP0000340068, MDP0000340176, MDP0000340465, MDP0000342421, MDP0000342608, MDP0000343055, MDP0000345066, MDP0000345433, MDP0000346042, MDP0000348050, MDP0000348923, MDP0000349570, MDP0000349911, MDP0000350431, MDP0000352862, MDP0000353436,
MDP0000353795, MDP0000353879, MDP0000354291, MDP0000354434, MDP0000355239, MDP0000356275, MDP0000357078, MDP0000357836, MDP0000358470, MDP0000358723, MDP0000358912, MDP0000358978, MDP0000359093, MDP0000359154, MDP0000359203, MDP0000359265, MDP0000359308, MDP0000359637, MDP0000360251, MDP0000362891, MDP0000363425, MDP0000364164, MDP0000369647, MDP0000370002, MDP0000370712,
MDP0000376384, MDP0000376748, MDP0000378862, MDP0000379813, MDP0000383311, MDP0000383315, MDP0000383893, MDP0000385459, MDP0000387483, MDP0000388583, MDP0000390328, MDP0000391018, MDP0000393950, MDP0000396030, MDP0000401049, MDP0000405831, MDP0000406512, MDP0000407216, MDP0000407448, MDP0000407903, MDP0000409495, MDP0000410930, MDP0000411073, MDP0000412237, MDP0000412859,
MDP0000414607, MDP0000416650, MDP0000418633, MDP0000420378, MDP0000420442, MDP0000421675, MDP0000423329, MDP0000427707, MDP0000428281, MDP0000428397, MDP0000430491, MDP0000433544, MDP0000433599, MDP0000436380, MDP0000437303, MDP0000437676, MDP0000439943, MDP0000441018, MDP0000442505, MDP0000442914, MDP0000445815, MDP0000446534, MDP0000446783, MDP0000449304, MDP0000450214,
MDP0000450695, MDP0000451365, MDP0000452319, MDP0000452786, MDP0000452899, MDP0000454540, MDP0000454936, MDP0000455689, MDP0000457624, MDP0000458799, MDP0000459009, MDP0000462413, MDP0000464933, MDP0000467758, MDP0000467988, MDP0000472051, MDP0000474363, MDP0000475939, MDP0000477969, MDP0000479455, MDP0000479549, MDP0000479966, MDP0000482564, MDP0000483598, MDP0000485715,
MDP0000486532, MDP0000487552, MDP0000487911, MDP0000491945, MDP0000493374, MDP0000494080, MDP0000495127, MDP0000495957, MDP0000497016, MDP0000498524, MDP0000498527, MDP0000499186, MDP0000501051, MDP0000501503, MDP0000501865, MDP0000502306, MDP0000503107, MDP0000503672, MDP0000506991, MDP0000507853, MDP0000508628, MDP0000513047, MDP0000516305, MDP0000516623, MDP0000520097,
MDP0000520807, MDP0000520929, MDP0000522955, MDP0000523602, MDP0000525742, MDP0000526302, MDP0000527493, MDP0000528246, MDP0000530439, MDP0000533306, MDP0000534782, MDP0000535372, MDP0000537798, MDP0000538523, MDP0000543161, MDP0000545337, MDP0000553610, MDP0000558687, MDP0000561101, MDP0000566690, MDP0000566907, MDP0000571051, MDP0000573176, MDP0000574087, MDP0000574942,
MDP0000575061, MDP0000576756, MDP0000585677, MDP0000588065, MDP0000588855, MDP0000588934, MDP0000591411, MDP0000594808, MDP0000598367, MDP0000601071, MDP0000601086, MDP0000602221, MDP0000603846, MDP0000605712, MDP0000607206, MDP0000608169, MDP0000608429, MDP0000609381, MDP0000609971, MDP0000610013, MDP0000610179, MDP0000611066, MDP0000611070, MDP0000612909, MDP0000613377,
MDP0000613481, MDP0000614622, MDP0000617637, MDP0000617887, MDP0000618065, MDP0000619822, MDP0000620459, MDP0000625647, MDP0000631106, MDP0000636166, MDP0000636990, MDP0000637236, MDP0000637607, MDP0000638355, MDP0000639869, MDP0000640726, MDP0000641702, MDP0000642245, MDP0000643327, MDP0000643331, MDP0000648253, MDP0000650284, MDP0000658623, MDP0000664836, MDP0000665251,
MDP0000666568, MDP0000666725, MDP0000670559, MDP0000670960, MDP0000670969, MDP0000671514, MDP0000675300, MDP0000675528, MDP0000675875, MDP0000678359, MDP0000679280, MDP0000680156, MDP0000681061, MDP0000681081, MDP0000682675, MDP0000684382, MDP0000688533, MDP0000690427, MDP0000692406, MDP0000693325, MDP0000694318, MDP0000694943, MDP0000696314, MDP0000697140, MDP0000699499,
MDP0000700416, MDP0000701552, MDP0000704691, MDP0000708478, MDP0000708895, MDP0000711760, MDP0000711935, MDP0000713521, MDP0000714762, MDP0000715154, MDP0000715920, MDP0000716812, MDP0000717179, MDP0000719617, MDP0000721567, MDP0000721747, MDP0000723137, MDP0000723155, MDP0000725149, MDP0000730107, MDP0000730900, MDP0000734600, MDP0000735590, MDP0000736225, MDP0000736852,
MDP0000736915, MDP0000737209, MDP0000740503, MDP0000742981, MDP0000743021, MDP0000743209, MDP0000743239, MDP0000747420, MDP0000749456, MDP0000755893, MDP0000756620, MDP0000756767, MDP0000757203, MDP0000757393, MDP0000757564, MDP0000757638, MDP0000758112, MDP0000758645, MDP0000759826, MDP0000761358, MDP0000761360, MDP0000762756, MDP0000763059, MDP0000765932, MDP0000767407,
MDP0000768108, MDP0000768699, MDP0000769247, MDP0000770724, MDP0000771105, MDP0000771204, MDP0000771231, MDP0000771242, MDP0000774025, MDP0000774112, MDP0000774728, MDP0000776092, MDP0000776859, MDP0000777008, MDP0000780459, MDP0000784391, MDP0000784807, MDP0000784808, MDP0000785886, MDP0000787172, MDP0000787433, MDP0000788493, MDP0000788690, MDP0000790026, MDP0000790327,
MDP0000793076, MDP0000793247, MDP0000795789, MDP0000796573, MDP0000797531, MDP0000798204, MDP0000800086, MDP0000800323, MDP0000803873, MDP0000803911, MDP0000804078, MDP0000806186, MDP0000806717, MDP0000806798, MDP0000808464, MDP0000810188, MDP0000811085, MDP0000811127, MDP0000812673, MDP0000813805, MDP0000814694, MDP0000817439, MDP0000818542, MDP0000820175, MDP0000820453,
MDP0000821787, MDP0000823251, MDP0000823812, MDP0000824791, MDP0000829076, MDP0000831501, MDP0000834180, MDP0000836456, MDP0000836710, MDP0000836711, MDP0000837564, MDP0000839311, MDP0000839736, MDP0000845392, MDP0000845788, MDP0000847266, MDP0000848504, MDP0000848905, MDP0000849339, MDP0000849815, MDP0000850250, MDP0000850724, MDP0000851389, MDP0000853115, MDP0000854831,
MDP0000855694, MDP0000856971, MDP0000856978, MDP0000857271, MDP0000857622, MDP0000857662, MDP0000858290, MDP0000860505, MDP0000861495, MDP0000862126, MDP0000862371, MDP0000862492, MDP0000864002, MDP0000864524, MDP0000865477, MDP0000866438, MDP0000867534, MDP0000868419, MDP0000869347, MDP0000870496, MDP0000873395, MDP0000874020, MDP0000874064, MDP0000874875, MDP0000876051,
MDP0000880181, MDP0000880312, MDP0000883627, MDP0000884239, MDP0000885010, MDP0000893827, MDP0000894892, MDP0000895493, MDP0000896238, MDP0000896503, MDP0000897124, MDP0000897211, MDP0000899271, MDP0000900994, MDP0000903076, MDP0000904634, MDP0000905135, MDP0000905600, MDP0000906258, MDP0000907178, MDP0000910006, MDP0000910523, MDP0000917175, MDP0000917315, MDP0000917611,
MDP0000921016, MDP0000922823, MDP0000923954, MDP0000924667, MDP0000927584, MDP0000928829, MDP0000931641, MDP0000934720, MDP0000935651, MDP0000937952, MDP0000939384, MDP0000940313, MDP0000942775, MDP0000943534, MDP0000945111, MDP0000946260, MDP0000951898
